Molybdopterin biosynthesis in Candidatus Nitrosopumilus koreensis AR1

Genome GCF_000299365.1 (Nitrososphaerota); 2 of 12 orthologous groups present.

- MoaD, Molybdopterin synthase sulfur carrier subunit MoaD (COG1977; EC 2.8.1.12): NKOR_RS07800 (WP_014963814.1, 257 aa), NKOR_RS10450 (WP_232212218.1, 191 aa)
  2 [molybdopterin-synthase sulfur-carrier protein]-C-terminal-Gly-aminoethanethioate + cyclic pyranopterin phosphate + H2O = molybdopterin + 2 [molybdopterin-synthase sulfur-carrier protein]-C-terminal Gly-Gly + 2 H(+)
- ThiF, Molybdopterin biosynthesis adenylyltransferase (COG0476; EC 2.7.7.80): NKOR_RS10445 (WP_232212217.1, 263 aa), NKOR_RS10450 (WP_232212218.1, 191 aa)
  [molybdopterin-synthase sulfur-carrier protein]-C-terminal Gly-Gly + ATP + H(+) = [molybdopterin-synthase sulfur-carrier protein]-C-terminal Gly-Gly-AMP + diphosphate
Not found in this genome: ModA (COG0725), ModB (COG4149), ModC (COG4148), MoaA (COG2896), MoaC (COG0315), MoaE (COG0314), MobA (COG0746), MobB (COG1763), MoeA (COG0303), MoaB (COG0521)
